Mammary gland development: involution - stage 4 of 4
Organism: Rattus norvegicus. WikiPathways WP2815.
This pathway was inferred from Homo sapiens pathway WP2815.gpml (WP2815_r137180) with a 90.0% conversion rate.
Classified as: milk secreting cell; regulatory pathway

After pregnancy and lactation, the mammary gland undergoes a tissue remodeling process, known as involution. This process is characterized by the alveoli degeneration through apoptosis.
CHI3L1 inhibits mammary epithelial cell differentiation and polarization in the presence of lactogenic hormones, such as prolactin, hydrocortisone and insulin. CHI3L1 suppress CDH1 and increases MMP9 and this is an important process for involution 1.
In the SOCS3-STAT3 signaling pathway, STAT5 induces SOCS3, which binds to its receptor, IL6ST. Then, IL6ST activates STAT3 2. SOCS3/STAT3 signaling pathway is associated with MYC and, thereafter, with MYC target genes such as TP53, BAX and E2F1. Changes in the SOCS3/STAT3 signaling pathway affect MYC. As SOCS3 has an anti-apoptotic function and MYC an apoptotic function, SOCS3 is considered an important regulator of involution 3.

Interactions (the order is not curated; it follows the arrows of the diagram):
1. [Embryonic development] leads to [Puberty]
2. [Puberty] leads to [Pregnancy and lactation]
3. [Pregnancy and lactation] leads to [Involution]
4. Chi3l1 leads to Mmp9 (PMID 21991364)
5. Chi3l1 inhibits Cdh1 (PMID 21991364)
6. STAT5 leads to Socs3 (PMID 16231422)
7. Socs3 leads to Il6st (PMID 16231422)
8. Il6st leads to Stat3 (PMID 16231422)
9. Stat3 leads to Myc (dashed line; PMID 17377501)
10. Myc leads to Tp53 (PMID 17377501)
11. Myc leads to AC095278.1 (Bax-ps2) (PMID 17377501)
12. Myc leads to Necab3 (PMID 17377501)

Genes and proteins (10): Chi3l1, Socs3, Myc, Mmp9, Necab3, Stat3, Tp53, Bax-ps2, Cdh1, Il6st

Linked pathways: Puberty; Involution; Pregnancy and lactation; Embryonic development
Diagram labels: Mammary gland development pathway; SOCS3-STAT3 signaling pathway
References:
- Hennighausen L et al. (2005) Information networks in the mammary gland. Nat Rev Mol Cell Biol. PMID 16231422
- Sutherland KD et al. (2007) Knocking off SOCS genes in the mammary gland. Cell Cycle. PMID 17377501
- Scully S et al. (2011) Inhibitory activity of YKL-40 in mammary epithelial cell differentiation and polarization induced by lactogenic hormones: a role in mammary tissue involution. PLoS One. PMID 21991364